molybdenum cofactor biosynthesis

Organism: Lactuca sativa
Source: LettuceCyc enzyme list, placed on PMN pathways by enzyme name (computationally predicted pathway/genome database)

Identifier: PWY-6823
Pathway class: Molybdenum-Containing Cofactor Biosynthesis
Linked pathways: molybdopterin -> molybdenum cofactor biosynthesis
Evidence in the reference record: experimental

Summary (from the reference record of this pathway):
General Background The transition element molybdenum (Mo) has been long known as an essential micronutrient across the kingdoms of plants, animals, fungi and bacteria. However, molybdate itself is catalytically inactive and, with the exception of bacterial nitrogenase, needs to be activated through complexation by a special cofactor. There are several molybdenum cofactors, including molybdopterin (MPT), guanylyl molybdenum cofactor (MGD), cytidylyl molybdenum cofactor, or others [PMID 1587808]. The chemical nature and biosynthesis of molybdenum cofactors have been investigated in detail in bacteria [PMID 7836363, 8514783, 8514782, 1587808, 14761975] and plants [PMID 16669776, 16784786, 12147719, 16234918, 9421926]. All of the different cofactors are synthesized from molybdopterin (MPT). The variability of the molybdenum cofactors found in bacteria is achieved by the attachment of GMP, AMP, IMP, or CMP to the phosphate group of MPT. The MPT structure is conserved in all organisms and it has been demonstrated that its biosynthesis is preserved in bacteria and plants alike. It is produced from GTP via cyclic pyranopterin monophosphate (precursor Z) in two steps catalyzed by cyclic pyranopterin monophosphate synthase and molybdopterin synthase [PMID 7890743]. The small subunits of MPT synthases from different organisms (such as the bacterial MoaD protein) contain a double glycine motif at the C terminus. The free carboxylate group of the terminal glycine is activated by an accessory protein (MoeB in bacteria, MOCS3 in humans and Cnx5 in plants) to a carboxy-adenylate form, which is then sulfurylated by a sulfurase, resulting in a thiocarboxylate. Each small subunit in the complex donates the sulfur atom of the thiocarboxylate to cyclic pyranopterin monophosphate, resulting in formation of molybdopterin [PMID 11459846]. The insertion of Mo into molybdopterin, forming the biologically active prosthetic group, is catalyzed in eukaryotes by a multifunctional two-domain protein. The protein first activates molybdopterin to adenylyl-molybdopterin [PMID 15504727, 9341109, 11554796, 12590921, 10823911] and then inserts molybdate into the cofactor in a step that involves AMP cleavage [PMID 16636046, 15504727]. In a somewhat analogous manner, in Escherichia coli the MoeA protein mediates ligation of Mo to molybdopterin while the MogA protein enhances this process in an ATP-dependent manner [PMID 17198377]. The insertion of Mo coincides with the release of copper bound to the molybdopterin dithiolate sulfur [PMID 15306815] which seems to play a more stabilizing role of MPT-AMP than being actively involved in Mo insertion [PMID 16636046]. About This Pathway A difference between the prokaryotic and eukaryotic pathways occurs early in the pathway. In the bacterial pathway, the cysteine desulfurase (IscS) transfers a sulfur atom from L-cysteine directly to the small subunit of the MPT synthase, MoaD. In the eukaryotic pathway the sulfur from L-cysteine is first transferred to a cysteine desulfurylase (NFS1) [PMID 18650437], which transfers it to the sulfurylase domain of MOCS3. The latter transfers the sulfur to the small subunit of the molybdopterin synthase. Other differences between the two pathways are at the enzyme level. Some of the eukaryotic enzymes are fusion proteins with two functional domains, each catalyzing a different step in the pathway, while the bacterial proteins are single domain enzymes and catalyze only a single step.

Steps:
1. S-adenosyl-L-methionine + GTP + a reduced two electron carrier => (8S)-3',8-cyclo-7,8-dihydroguanosine 5'-triphosphate + L-methionine + 5'-deoxyadenosine + an oxidized electron carrier + H+ (EC 4.1.99.22; RXN-8340)
   enzyme: GTP 3',8'-cyclase, encoded by LSAT_1_V5_GN_4_151260, LSAT_1_V5_GN_4_46560, LSAT_1_V5_GN_3_42641, LSAT_1_V5_GN_8_13101
2. (8S)-3',8-cyclo-7,8-dihydroguanosine 5'-triphosphate => cyclic pyranopterin phosphate + diphosphate (EC 4.6.1.17; RXN-17809)
   enzyme: cyclic pyranopterin monophosphate synthase, encoded by LSAT_1_V5_GN_8_13101
3. cyclic pyranopterin phosphate + 2 thiocarboxylated [small subunit of molybdopterin synthase] + H2O => molybdopterin + 2 small subunit of molybdopterin synthase + 3 H+ (EC 2.8.1.12; RXN-8342)
   enzyme: molybdopterin synthase, encoded by LSAT_1_V5_GN_5_88140, LSAT_1_V5_GN_5_88160, LSAT_1_V5_GN_1_56320
   follows step 5
4. a small subunit of molybdopterin synthase + ATP + H+ => a carboxy-adenylated [small subunit of molybdopterin synthase] + diphosphate (EC 2.7.7.80; RXN-11361)
   enzyme: molybdopterin-synthase adenylyltransferase, encoded by LSAT_1_V5_GN_5_3221, LSAT_1_V5_GN_7_23000
5. a carboxy-adenylated [small subunit of molybdopterin synthase] + a [molybdopterin synthase sulfurtransferase]-S-sulfanyl-L-cysteine + a reduced two electron carrier => a thiocarboxylated [small subunit of molybdopterin synthase] + a [molybdopterin synthase sulfurtransferase]-L-cysteine + AMP + an oxidized electron carrier + H+ (EC 2.8.1.11; RXN-12473)
   enzyme: molybdopterin synthase sulfurtransferase, encoded by LSAT_1_V5_GN_5_3221, LSAT_1_V5_GN_7_23000
6. H+ + molybdopterin + ATP => adenylyl-molybdopterin + diphosphate (EC 2.7.7.75; RXN-8344)
   enzyme: molybdopterin adenylyltransferase, encoded by LSAT_1_V5_GN_2_37520
   follows step 3
7. adenylyl-molybdopterin + molybdate + H+ => MoO2-molybdopterin cofactor + AMP + H2O (EC 2.10.1.1; RXN-8348)
   enzyme: molybdopterin molybdotransferase, encoded by LSAT_1_V5_GN_2_37520
8. L-cysteine + an [L-cysteine desulfurase]-L-cysteine <=> L-alanine + an [L-cysteine desulfurase]-S-sulfanyl-L-cysteine (EC 2.8.1.7; RXN0-308)
   enzyme: L-cysteine:[protein cysteine] sulfurtransferase, encoded by LSAT_1_V5_GN_2_136301, LSAT_1_V5_GN_2_81541, LSAT_1_V5_GN_5_34261, LSAT_1_V5_GN_5_33980, LSAT_1_V5_GN_5_34281, LSAT_1_V5_GN_1_112501

Genes (16): LSAT_1_V5_GN_4_151260, LSAT_1_V5_GN_4_46560, LSAT_1_V5_GN_3_42641, LSAT_1_V5_GN_8_13101, LSAT_1_V5_GN_5_88140, LSAT_1_V5_GN_5_88160, LSAT_1_V5_GN_1_56320, LSAT_1_V5_GN_5_3221, LSAT_1_V5_GN_7_23000, LSAT_1_V5_GN_2_37520, LSAT_1_V5_GN_2_136301, LSAT_1_V5_GN_2_81541, LSAT_1_V5_GN_5_34261, LSAT_1_V5_GN_5_33980, LSAT_1_V5_GN_5_34281, LSAT_1_V5_GN_1_112501
